Organism: Oryza sativa Japonica Group
Source: MapMan bin assignment (MapMan store resource 541)

Genes assigned to this bin (1):
- LOC4338303 (uncharacterized LOC4338303)

MapMan bin: RNA biosynthesis > RNA polymerase II-dependent transcription > transcription initiation > TFIIa basal transcription factor heterodimer > large subunit
Identifier: 15.3.3.1.1
Parent bin: RNA biosynthesis > RNA polymerase II-dependent transcription > transcription initiation > TFIIa basal transcription factor heterodimer
